# Pyruvate metabolism - Leptotrichia sp. oral taxon 498
KEGG pathway leq00620
Organism: Leptotrichia sp. oral taxon 498 (Prokaryotes > Bacteria > Fusobacteriota > Leptotrichia)
Projected from a reference pathway through KEGG orthologs, so not all of it need apply to this organism.
Class: Metabolism > Carbohydrate metabolism

Phosphate acetyltransferase-acetate kinase pathway, acetyl-CoA => acetate (module M00579, complete in this genome):
(1) Acetyl-CoA <=> Acetyl phosphate. Acetyl-CoA + Orthophosphate <=> CoA + Acetyl phosphate (R00230, EC 2.3.1.8). Catalysed by phosphate acetyltransferase: BCB68_04075.
(2) Acetyl phosphate <=> Acetate. ATP + Acetate <=> ADP + Acetyl phosphate (R00315, EC 2.7.2.1). Catalysed by acetate kinase: BCB68_04080.

Further reactions:
Pyruvate <=> Acetyl-CoA. 2 Reduced ferredoxin + Acetyl-CoA + CO2 + 2 H+ <=> 2 Oxidized ferredoxin + Pyruvate + CoA (R01196, EC 1.2.7.1). Catalysed by pyruvate-ferredoxin/flavodoxin oxidoreductase: BCB68_05960.
Pyruvate <=> Acetyl-CoA. Pyruvate + CoA + Oxidized flavodoxin <=> Acetyl-CoA + CO2 + Reduced flavodoxin (R10866, EC 1.2.8.1). Catalysed by pyruvate-ferredoxin/flavodoxin oxidoreductase: BCB68_05960.
Phosphoenolpyruvate => Oxaloacetate. Orthophosphate + Oxaloacetate <=> H2O + Phosphoenolpyruvate + CO2 (R00345, EC 4.1.1.31). Catalysed by phosphoenolpyruvate carboxylase: BCB68_06025.
Phosphoenolpyruvate => Pyruvate. ATP + Pyruvate <=> ADP + Phosphoenolpyruvate (R00200, EC 2.7.1.40). Catalysed by pyruvate kinase: BCB68_09395.
Acetyl-CoA + Formate <=> Pyruvate. Acetyl-CoA + Formate <=> CoA + Pyruvate (R00212, EC 2.3.1.54). Catalysed by formate C-acetyltransferase: BCB68_02330.
Acetyl-CoA => Malonyl-CoA. ATP + Acetyl-CoA + HCO3- <=> ADP + Orthophosphate + Malonyl-CoA (R00742, EC 6.4.1.2). Catalysed by acetyl-CoA carboxylase, biotin carboxylase subunit: BCB68_00490; acetyl-CoA carboxylase carboxyl transferase subunit alpha: BCB68_00050; acetyl-CoA carboxylase carboxyl transferase subunit beta: BCB68_00055; acetyl-CoA carboxylase biotin carboxyl carrier protein: BCB68_00495, BCB68_05045.
Acetyl-CoA => alpha-Isopropylmalate. alpha-Isopropylmalate + CoA <=> Acetyl-CoA + 3-Methyl-2-oxobutanoic acid + H2O (R01213, EC 2.3.3.13). Catalysed by 2-isopropylmalate synthase: BCB68_06635.
(R)-Lactate <=> Pyruvate. (R)-Lactate + NAD+ <=> Pyruvate + NADH + H+ (R00704, EC 1.1.1.28). Catalysed by D-lactate dehydrogenase: BCB68_08010.
Oxaloacetate <=> Phosphoenolpyruvate. ATP + Oxaloacetate <=> ADP + Phosphoenolpyruvate + CO2 (R00341, EC 4.1.1.49). Catalysed by phosphoenolpyruvate carboxykinase (ATP): BCB68_08985.
Phosphoenolpyruvate => Pyruvate. Nucleoside triphosphate + Pyruvate <=> NDP + Phosphoenolpyruvate (R02320, EC 2.7.1.40). Catalysed by pyruvate kinase: BCB68_09395.
Oxaloacetate => Pyruvate. Oxaloacetate + 2 Sodium cation <=> Pyruvate + CO2 + 2 Sodium cation (R12212, EC 7.2.4.2). Catalysed by oxaloacetate decarboxylase (Na+ extruding) subunit alpha: BCB68_08990; carboxybiotin decarboxylase: BCB68_09005.
Acetaldehyde <=> Acetyl-CoA. Acetaldehyde + CoA + NAD+ <=> Acetyl-CoA + NADH + H+ (R00228, EC 1.2.1.10). Catalysed by acetaldehyde dehydrogenase / alcohol dehydrogenase: BCB68_03385.
Ethanol <=> Acetaldehyde. Ethanol + NAD+ <=> Acetaldehyde + NADH + H+ (R00754, EC 1.1.1.1). Catalysed by acetaldehyde dehydrogenase / alcohol dehydrogenase: BCB68_03385.
(R)-S-Lactoylglutathione => (R)-Lactate. (R)-S-Lactoylglutathione + H2O <=> Glutathione + (R)-Lactate (R01736, EC 3.1.2.6). Catalysed by hydroxyacylglutathione hydrolase: BCB68_09805.

Modules complete in this genome:
Phosphate acetyltransferase-acetate kinase pathway, acetyl-CoA => acetate (M00579)
Pyruvate oxidation, pyruvate => acetyl-CoA (M00307)
